EMBL GEMs Tanticharoenia sakaeratensis NBRC 103193: Vitamins and Cofactor Biosynthesis
Organism: Tanticharoenia sakaeratensis NBRC 103193
6 reactions and 4 genes.
The model file names no subsystems; reactions are grouped by the subsystem or pathway that their identifiers have in BiGG, VMH, KEGG or MetaCyc, so a group may be only a fragment of its pathway.

reaction | equation | compartment | EC | gene rule | PMID
HMPK2: Hydroxymethylpyrimidine kinase (CTP) | 4-Amino-5-hydroxymethyl-2-methylpyrimidine + CTP -> 4-Amino-2-methyl-5-phosphomethylpyrimidine + CDP + H+ | cytosol | - | WP_048848681.1 | -
HMPK3: Hydroxymethylpyrimidine kinase (UTP) | 4-Amino-5-hydroxymethyl-2-methylpyrimidine + UTP -> 4-Amino-2-methyl-5-phosphomethylpyrimidine + H+ + UDP | cytosol | - | WP_048848681.1 | -
HMPK4: Hydroxymethylpyrimidine kinase (GTP) | 4-Amino-5-hydroxymethyl-2-methylpyrimidine + GTP -> 4-Amino-2-methyl-5-phosphomethylpyrimidine + GDP + H+ | cytosol | - | WP_048848681.1 | -
PPNCL: Phosphopantothenate-cysteine ligase | D-4'-Phosphopantothenate + CTP + L-Cysteine -> N-((R)-4-Phosphopantothenoyl)-L-cysteine + CDP + H+ + Phosphate | cytosol | 6.3.2.5 | WP_048847325.1 | -
CPPPGOAN2: Oxygen Independent coproporphyrinogen-III oxidase | 2 S-Adenosyl-L-methionine + Coproporphyrinogen III + 2 NADPH + 2 Ferredoxin (oxidized form 4:2) -> 2 CO2 + 2 5'-Deoxyadenosine + 2 H+ + 2 L-Methionine + 2 NADP+ + Protoporphyrinogen IX + 2 Ferredoxin (reduced form 4:2) | cytosol | - | WP_048850922.1 | -
MECDPDH4: 2C-methyl-D-erythritol 2,4 cyclodiphosphate dehydratase | 2-C-methyl-D-erythritol 2,4-cyclodiphosphate + H+ + Ferredoxin (reduced form 4:2) -> 1-hydroxy-2-methyl-2-(E)-butenyl 4-diphosphate + H2O + Ferredoxin (oxidized form 4:2) | cytosol | - | WP_048849701.1 | -

Genes: WP_048850922.1, WP_048848681.1, WP_048849701.1, WP_048847325.1